One subsystem of EMBL GEMs Geopsychrobacter electrodiphilus DSM 16401, a genome-scale metabolic model of Geopsychrobacter electrodiphilus DSM 16401: 9 reactions and 12 genes.
The model file names no subsystems; reactions are grouped by the subsystem or pathway that their identifiers have in BiGG, VMH, KEGG or MetaCyc, so a group may be only a fragment of its pathway.

reaction | equation | compartment | EC | gene rule | PMID
D-serine dehydrogenase | NADP+ + D-Serine <=> 2-Aminomalonate semialdehyde + H+ + NADPH | cytosol | - | WP_020675265.1 | -
L-serine dehydrogenase | NADP+ + L-Serine <=> 2-Aminomalonate semialdehyde + H+ + NADPH | cytosol | 1.1.1.276 | WP_020675265.1 | -
Phosphoglycerate dehydrogenase | 3-Phospho-D-glycerate + NAD+ => 3-Phosphohydroxypyruvate + H+ + NADH | cytosol | 1.1.1.95 | WP_020674756.1 or WP_020674847.1 | -
Phosphoserine transaminase | 3-Phosphohydroxypyruvate + L-Glutamate => 2-Oxoglutarate + O-Phospho-L-serine | cytosol | 2.6.1.52 | WP_020677413.1 | -
Phosphoserine phosphatase (L-serine) | H2O + O-Phospho-L-serine => Phosphate + L-Serine | cytosol | 3.1.3.3 | WP_020675102.1 | -
Glycine hydroxymethyltransferase, reversible | L-Serine + 5,6,7,8-Tetrahydrofolate <=> Glycine + H2O + 5,10-Methylenetetrahydrofolate | cytosol | 2.1.2.1 | WP_020675839.1 | -
Glycine C-acetyltransferase | Acetyl-CoA + Glycine <=> L-2-Amino-3-oxobutanoate + CoA | cytosol | 2.3.1.37 | WP_020674687.1 or WP_020678282.1 | -
L-serine deaminase | L-Serine => Ammonium + Pyruvate | cytosol | 4.3.1.19 | WP_020674615.1 or WP_020676505.1 or WP_026362172.1 | -
L-threonine dehydrogenase | NAD+ + L-Threonine => L-2-Amino-3-oxobutanoate + H+ + NADH | cytosol | 1.1.1.103 | WP_020678283.1 | -

Genes: WP_020675265.1, WP_020675839.1, WP_020674687.1, WP_020678282.1, WP_020674756.1, WP_020674847.1, WP_020677413.1, WP_020675102.1, WP_020674615.1, WP_020676505.1, WP_026362172.1, WP_020678283.1

Subsystem: Glycine and Serine Metabolism